Pathway: Valine, leucine and isoleucine biosynthesis - Kangiella koreensis
KEGG pathway kko00290
Organism: Kangiella koreensis (Prokaryotes > Bacteria > other Gammaproteobacteria > Kangiella)
Projected from a reference pathway through KEGG orthologs, so not all of it need apply to this organism.
Class: Metabolism > Amino acid metabolism

Leucine biosynthesis, 2-oxoisovalerate => 2-oxoisocaproate (module M00432, complete in this genome)
(1) 3-Methyl-2-oxobutanoic acid + Acetyl-CoA => alpha-Isopropylmalate. alpha-Isopropylmalate + CoA <=> Acetyl-CoA + 3-Methyl-2-oxobutanoic acid + H2O (R01213, EC 2.3.3.13). Catalysed by 2-isopropylmalate synthase: Kkor_0800.
(2) alpha-Isopropylmalate <=> (2R,3S)-3-Isopropylmalate. alpha-Isopropylmalate <=> 2-Isopropylmaleate + H2O (R03968, EC 4.2.1.33). Catalysed by 3-isopropylmalate/(R)-2-methylmalate dehydratase large subunit: Kkor_0975; 3-isopropylmalate/(R)-2-methylmalate dehydratase small subunit: Kkor_0976. Then: (2R,3S)-3-Isopropylmalate <=> 2-Isopropylmaleate + H2O (R04001, EC 4.2.1.33). Catalysed by 3-isopropylmalate/(R)-2-methylmalate dehydratase large subunit: Kkor_0975; 3-isopropylmalate/(R)-2-methylmalate dehydratase small subunit: Kkor_0976.
(3) (2R,3S)-3-Isopropylmalate => 4-Methyl-2-oxopentanoate. (2R,3S)-3-Isopropylmalate + NAD+ <=> (2S)-2-Isopropyl-3-oxosuccinate + NADH + H+ (R04426, EC 1.1.1.85). Catalysed by 3-isopropylmalate dehydrogenase: Kkor_0977. Then: 4-Methyl-2-oxopentanoate + CO2 <=> (2S)-2-Isopropyl-3-oxosuccinate (R01652). Non-enzymatic.

Isoleucine biosynthesis, pyruvate => 2-oxobutanoate (module M00535, partly present)
(1) Pyruvate => (R)-2-Methylmalate. Reaction R07399. No gene is listed for this step.
(2) (R)-2-Methylmalate => 2-Methylmaleate. (R)-2-Methylmalate <=> 2-Methylmaleate + H2O (R03896, EC 4.2.1.35). Catalysed by 3-isopropylmalate/(R)-2-methylmalate dehydratase large subunit: Kkor_0975; 3-isopropylmalate/(R)-2-methylmalate dehydratase small subunit: Kkor_0976.
(3) 2-Methylmaleate => D-erythro-3-Methylmalate. 2-Methylmaleate + H2O <=> D-erythro-3-Methylmalate (R03898, EC 4.2.1.35). Catalysed by 3-isopropylmalate/(R)-2-methylmalate dehydratase large subunit: Kkor_0975; 3-isopropylmalate/(R)-2-methylmalate dehydratase small subunit: Kkor_0976.
(4) D-erythro-3-Methylmalate => 2-Oxobutanoate. 2-Oxobutanoate + CO2 + NADH + H+ <=> D-erythro-3-Methylmalate + NAD+ (R00994, EC 1.1.1.85). Catalysed by 3-isopropylmalate dehydrogenase: Kkor_0977.

Further reactions
  3-Methyl-2-oxobutanoic acid => L-Valine. L-Valine + H2O + NAD+ <=> 3-Methyl-2-oxobutanoic acid + Ammonia + NADH + H+ (R01434, EC 1.4.1.9). Catalysed by leucine dehydrogenase: Kkor_1133.
  (S)-3-Methyl-2-oxopentanoic acid => L-Isoleucine. L-Isoleucine + NAD+ + H2O <=> (S)-3-Methyl-2-oxopentanoic acid + Ammonia + NADH + H+ (R02196, EC 1.4.1.9). Catalysed by leucine dehydrogenase: Kkor_1133.
  L-Leucine <=> 4-Methyl-2-oxopentanoate. L-Leucine + H2O + NAD+ <=> 4-Methyl-2-oxopentanoate + Ammonia + NADH + H+ (R01088, EC 1.4.1.9). Catalysed by leucine dehydrogenase: Kkor_1133.

Modules complete in this genome
  Leucine biosynthesis, 2-oxoisovalerate => 2-oxoisocaproate (M00432)
